EMBL GEMs Streptomyces phaeochromogenes NRRL B 1248: Fatty acid synthesis
Organism: Streptomyces phaeochromogenes NRRL B 1248
3 reactions and 2 genes.
The model file names no subsystems; reactions are grouped by the subsystem or pathway that their identifiers have in BiGG, VMH, KEGG or MetaCyc, so a group may be only a fragment of its pathway.

reaction | equation | compartment | EC | gene rule | PMID
B-ketoacyl synthetase (octadecanoate) | Acetyl-CoA + 23 H+ + 8 Malonyl-CoA + 16 NADPH -> 8 CO2 + 9 CoA + 7 H2O + 16 NADP+ + Octadecanoate (n-C18:0) | cytosol | 2.3.1.41 | WP_055611751.1 and WP_055612408.1 | -
B-ketoacyl synthetase (n-C18:1) | Acetyl-CoA + 22 H+ + 8 Malonyl-CoA + 15 NADPH -> 8 CO2 + 9 CoA + 7 H2O + 15 NADP+ + Octadecenoate (n-C18:1) | cytosol | - | WP_055611751.1 and WP_055612408.1 | -
B-ketoacyl synthetase (n-C16:1) | Acetyl-CoA + 19 H+ + 7 Malonyl-CoA + 13 NADPH -> 7 CO2 + 8 CoA + 6 H2O + Hexadecenoate (n-C16:1) + 13 NADP+ | cytosol | - | WP_055611751.1 and WP_055612408.1 | -